L-leucine biosynthesis in Oleiagrimonas soli

Class: Amino-acid biosynthesis. Proteins placed by automatic annotation (unreviewed entries).

Sub-pathway: L-leucine from 3-methyl-2-oxobutanoate
Step 1 of 4: 2-isopropylmalate synthase (EC 2.3.3.13). Genes: leuA (LF63_0114825, A0A099CUE7)
  3-methyl-2-oxobutanoate + acetyl-CoA + H2O = (2S)-2-isopropylmalate + CoA + H(+) [RHEA:21524]
Step 2 of 4: 3-isopropylmalate dehydratase (EC 4.2.1.33). Genes: leuD (LF63_0114840, A0A099CRK4), leuC (LF63_0114835, A0A099CSN3)
  (2R,3S)-3-isopropylmalate = (2S)-2-isopropylmalate [RHEA:32287]
Step 3 of 4: 3-isopropylmalate dehydrogenase (EC 1.1.1.85). Genes: leuB (LF63_0114845, A0A099CS85)
  (2R,3S)-3-isopropylmalate + NAD(+) = 4-methyl-2-oxopentanoate + CO2 + NADH [RHEA:32271]
Step 4 of 4: branched-chain-amino-acid transaminase (EC 2.6.1.42). Genes: ilvE (LF63_0112825, A0A099CTW9)
  L-isoleucine + 2-oxoglutarate = (S)-3-methyl-2-oxopentanoate + L-glutamate [RHEA:24801]
  L-leucine + 2-oxoglutarate = 4-methyl-2-oxopentanoate + L-glutamate [RHEA:18321]
  L-valine + 2-oxoglutarate = 3-methyl-2-oxobutanoate + L-glutamate [RHEA:24813]
Step 4 of 4: branched-chain-amino-acid transaminase (EC 2.6.1.42). Genes: ilvE (LF63_0114830, A0A099CSH2)
  L-isoleucine + 2-oxoglutarate = (S)-3-methyl-2-oxopentanoate + L-glutamate [RHEA:24801]
  L-valine + 2-oxoglutarate = 3-methyl-2-oxobutanoate + L-glutamate [RHEA:24813]
  L-leucine + 2-oxoglutarate = 4-methyl-2-oxopentanoate + L-glutamate [RHEA:18321]
